Pathway: C5-Branched dibasic acid metabolism - Erythrobacter neustonensis
KEGG pathway pns00660
Organism: Erythrobacter neustonensis (Prokaryotes > Bacteria > Alphaproteobacteria > Erythrobacter)
Genes are placed on KEGG's reference pathway by orthology. The organism may not use every step.
Class: Metabolism > Carbohydrate metabolism

## Isoleucine biosynthesis, pyruvate => 2-oxobutanoate (module M00535, partly present)
(1) Pyruvate => (R)-2-Methylmalate. Reaction R07399. No gene is listed for this step.
(2) (R)-2-Methylmalate <=> 2-Methylmaleate. (R)-2-Methylmalate <=> 2-Methylmaleate + H2O (R03896, EC 4.2.1.35). Catalysed by 3-isopropylmalate/(R)-2-methylmalate dehydratase large subunit: A9D12_01090; 3-isopropylmalate/(R)-2-methylmalate dehydratase small subunit: A9D12_01100.
(3) 2-Methylmaleate <=> D-erythro-3-Methylmalate. 2-Methylmaleate + H2O <=> D-erythro-3-Methylmalate (R03898, EC 4.2.1.35). Catalysed by 3-isopropylmalate/(R)-2-methylmalate dehydratase large subunit: A9D12_01090; 3-isopropylmalate/(R)-2-methylmalate dehydratase small subunit: A9D12_01100.
(4) D-erythro-3-Methylmalate <=> 2-Oxobutanoate. 2-Oxobutanoate + CO2 + NADH + H+ <=> D-erythro-3-Methylmalate + NAD+ (R00994, EC 1.1.1.85). Catalysed by 3-isopropylmalate dehydrogenase: A9D12_13970.

## Further reactions
Pyruvate => (S)-2-Acetolactate. (S)-2-Acetolactate + CO2 <=> 2 Pyruvate (R00226, EC 2.2.1.6). Catalysed by acetolactate synthase I/II/III large subunit: A9D12_10660, A9D12_11685; acetolactate synthase I/III small subunit: A9D12_11680.
Itaconate <=> Itaconyl-CoA. ATP + Itaconate + CoA <=> ADP + Orthophosphate + Itaconyl-CoA (R02404, EC 6.2.1.5). Catalysed by succinyl-CoA synthetase alpha subunit: A9D12_13705; succinyl-CoA synthetase beta subunit: A9D12_04160.
